Organism: Photorhabdus stackebrandtii. Proteins placed by automatic annotation (unreviewed entries).

Sub-pathway: menaquinol from 1,4-dihydroxy-2-naphthoate
Step 1 of 2: 1,4-dihydroxy-2-naphthoate polyprenyltransferase (EC 2.5.1.74). Genes: menA (C5470_08665, A0A7X5QLD8)
  an all-trans-polyprenyl diphosphate + 1,4-dihydroxy-2-naphthoate + H(+) = a 2-demethylmenaquinol + CO2 + diphosphate [RHEA:26478]
Step 2 of 2: demethylmenaquinone methyltransferase (EC 2.1.1.163); 2-methoxy-6-polyprenyl-1,4-benzoquinol methylase (EC 2.1.1.201). Genes: ubiE (C5470_13740, A0A7X5QN70)
  a 2-demethylmenaquinol + S-adenosyl-L-methionine = a menaquinol + S-adenosyl-L-homocysteine + H(+) [RHEA:42640]
  a 2-methoxy-6-(all-trans-polyprenyl)benzene-1,4-diol + S-adenosyl-L-methionine = a 5-methoxy-2-methyl-3-(all-trans-polyprenyl)benzene-1,4-diol + S-adenosyl-L-homocysteine + H(+) [RHEA:28286]

Not placed at a step:
Member: o-succinylbenzoate synthase (EC 4.2.1.113). Genes: menC (C5470_12955, A0A7X5TLL4)
  (1R,6R)-6-hydroxy-2-succinyl-cyclohexa-2,4-diene-1-carboxylate = 2-succinylbenzoate + H2O [RHEA:10196]
Member: 2-succinyl-5-enolpyruvyl-6-hydroxy-3-cyclohexene-1-carboxylic-acid synthase (EC 2.2.1.9). Genes: menD (C5470_12940, A0A7X5TMP1)
  isochorismate + 2-oxoglutarate + H(+) = 5-enolpyruvoyl-6-hydroxy-2-succinyl-cyclohex-3-ene-1-carboxylate + CO2 [RHEA:25593]
Member: 2-succinyl-6-hydroxy-2,4-cyclohexadiene-1-carboxylate synthase (EC 4.2.99.20). Genes: menH (C5470_12945, A0A7X5TM13)
  5-enolpyruvoyl-6-hydroxy-2-succinyl-cyclohex-3-ene-1-carboxylate = (1R,6R)-6-hydroxy-2-succinyl-cyclohexa-2,4-diene-1-carboxylate + pyruvate [RHEA:25597]
Member: 1,4-dihydroxy-2-naphthoyl-CoA hydrolase (EC 3.1.2.28). Genes: menI (C5470_03280, A0A7X5QJC3)
  1,4-dihydroxy-2-naphthoyl-CoA + H2O = 1,4-dihydroxy-2-naphthoate + CoA + H(+) [RHEA:26309]
Member: 1,4-dihydroxy-2-naphthoyl-CoA synthase (EC 4.1.3.36). Genes: menB (C5470_12950, A0A7X5TMA1)
  2-succinylbenzoyl-CoA + H(+) = 1,4-dihydroxy-2-naphthoyl-CoA + H2O [RHEA:26562]

Pathway: menaquinone biosynthesis (quinol/quinone metabolism) in Photorhabdus stackebrandtii.
